Set: TRANSCRIPTION_REGULATOR_ARID
Species: Gossypium arboreum
Database: PlantGSEA
Description: ARID Transcription Regulator

Genes (15):
Cotton_A_02169, Cotton_A_03819, Cotton_A_05667, Cotton_A_12691, Cotton_A_14066, Cotton_A_19526, Cotton_A_20940, Cotton_A_25975, Cotton_A_28671, Cotton_A_29703, Cotton_A_30409, Cotton_A_32284, Cotton_A_33486, Cotton_A_34328, Cotton_A_34983
